# Styrene degradation - Sphingorhabdus lacus
KEGG pathway slaa00643
Organism: Sphingorhabdus lacus (Prokaryotes > Bacteria > Alphaproteobacteria > Sphingorhabdus)
Projected from a reference pathway through KEGG orthologs, so not all of it need apply to this organism.
Only part of this genome's gene assignments is listed here.
Class: Metabolism > Xenobiotics biodegradation and metabolism

[Reactions]
  4-Maleylacetoacetate <=> 4-Fumarylacetoacetate (R03181, EC 5.2.1.2). Catalysed by maleylacetoacetate isomerase: maiA (EUU25_00860), maiA (EUU25_07085), maiA (EUU25_08750), maiA (EUU25_08975).
  4-Fumarylacetoacetate => Fumarate + Acetoacetate. Acetoacetate + Fumarate <=> 4-Fumarylacetoacetate + H2O (R01364, EC 3.7.1.2). Catalysed by fumarylacetoacetase: fahA (EUU25_08980); fumarylacetoacetate (FAA) hydrolase: EUU25_07055.
  Acrylamide => Acrylic acid. Acrylic acid + Ammonia <=> Acrylamide + H2O (R05551, EC 3.5.1.4). Catalysed by amidase: EUU25_10805.
  Phenylacetaldehyde => Phenylacetic acid. Phenylacetaldehyde + NAD+ + H2O <=> Phenylacetic acid + NADH + H+ (R02536, EC 1.2.1.39). Catalysed by phenylacetaldehyde dehydrogenase: EUU25_00690.
  2-Phenylacetamide => Phenylacetic acid. 2-Phenylacetamide + H2O <=> Phenylacetic acid + Ammonia (R02540, EC 3.5.1.4). Catalysed by amidase: EUU25_10805.
